# DNA replication - Infirmifilum lucidum
KEGG pathway thel03030
Organism: Infirmifilum lucidum (Prokaryotes > Archaea > Thermoproteota > Infirmifilum)
The steps and any description are KEGG's general ones. This genome's genes are matched to them by orthology.
Only part of this genome's gene assignments is listed here.
Class: Genetic Information Processing > Replication and repair

A complex network of interacting proteins and enzymes is required for DNA replication. Generally, DNA replication follows a multistep enzymatic pathway. At the DNA replication fork, a DNA helicase (DnaB or MCM complex) precedes the DNA synthetic machinery and unwinds the duplex parental DNA in cooperation with the SSB or RPA. On the leading strand, replication occurs continuously in a 5 to 3 direction, whereas on the lagging strand, DNA replication occurs discontinuously by synthesis and joining of short Okazaki fragments. In prokaryotes, the leading strand replication apparatus consists of a DNA polymerase (pol III core), a sliding clamp (beta), and a clamp loader (gamma delta complex). The DNA primase (DnaG) is needed to form RNA primers. Normally, during replication of the lagging-strand DNA template, an RNA primer is removed either by an RNase H or by the 5 to 3 exonuclease activity of DNA pol I, and the DNA ligase joins the Okazaki fragments. In eukaryotes, three DNA polymerases (alpha, delta, and epsilon) have been identified. DNA primase forms a permanent complex with DNA polymerase alpha. PCNA and RFC function as a clamp and a clamp loader. FEN 1 and RNase H1 remove the RNA from the Okazaki fragments and DNA ligase I joins the DNA.

Genes:
* IG193_05075: DNA primase [K02316; EC 2.7.7.101]
* IG193_05585: DNA polymerase II [K02319; EC 2.7.7.7]
* IG193_06085: DNA-directed DNA polymerase I [K02319; EC 2.7.7.7]
* IG193_03835: DNA primase small subunit PriS [K02683; EC 2.7.7.102]
* IG193_03430: ribonuclease HII [K03470; EC 3.1.26.4]
* fen (IG193_05455): flap endonuclease-1 [K04799; EC 3.1.-.-]
* fen (IG193_06050): flap endonuclease-1 [K04799; EC 3.1.-.-]
* pcn (IG193_03845): proliferating cell nuclear antigen [K04802]
* IG193_05055: minichromosome maintenance protein MCM [K10726; EC 5.6.2.3]
* IG193_03790: ATP-dependent DNA ligase [K10747; EC 6.5.1.1, 6.5.1.6, 6.5.1.7]
